Organism: Acidovorax delafieldii 2AN. Proteins placed by automatic annotation (unreviewed entries).

Other members. Genes: AcdelDRAFT_2615 (C5T6T5), AcdelDRAFT_3007 (C5T7X7)

Pathway: siroheme biosynthesis (porphyrin-containing compound metabolism) in Acidovorax delafieldii 2AN.
